Organism: Porphyromonas endodontalis ATCC 35406. Proteins placed by automatic annotation (unreviewed entries).

Sub-pathway: pyridoxal 5'-phosphate from pyridoxine 5'-phosphate
Step 1 of 1: pyridoxal 5'-phosphate synthase (EC 1.4.3.5). Genes: pdxH (POREN0001_1353, C3J8A8)
  pyridoxine 5'-phosphate + O2 = pyridoxal 5'-phosphate + H2O2 [RHEA:15149]
  pyridoxamine 5'-phosphate + O2 + H2O = pyridoxal 5'-phosphate + H2O2 + NH4(+) [RHEA:15817]

Pathway: pyridoxal 5'-phosphate salvage (cofactor metabolism) in Porphyromonas endodontalis ATCC 35406.
